cokagem C.okamuranus carotenoid curated: L-glutamine biosynthesis III
Organism: Cladosiphon okamuranus
8 reactions and 18 genes.

reaction | equation | compartment | EC | gene rule | PMID
PYRUVATEORTHOPHOSPHATE-DIKINASE-RXN: pyruvate, phosphate dikinase | ATP + pyruvate + phosphate ⇌ phosphoenolpyruvate + H+ + diphosphate + AMP | cytosol | - | g10552.t1 | -
PEPCARBOX-RXN: phosphoenolpyruvate carboxylase | hydrogencarbonate + phosphoenolpyruvate → phosphate + oxaloacetate | cytosol | - | g10306.t1 | -
CITSYN-RXN: citrate synthase | acetyl-CoA + H2O + oxaloacetate → citrate + CoA + H+ | cytosol | - | g16222.t1 | -
ACONITATEDEHYDR-RXN: aconitate hydratase | citrate ⇌ cis-aconitate + H2O | cytosol | - | (g7787.t1) or (g9421.t1) | -
ACONITATEHYDR-RXN: cis-aconitate hydratase | H2O + cis-aconitate ⇌ D-threo-isocitrate | cytosol | - | (g7787.t1) or (g9421.t1) | -
ISOCITDEH-RXN: isocitrate dehydrogenase | D-threo-isocitrate + NADP+ ⇌ 2-oxoglutarate + CO2 + NADPH | cytosol | - | g10656.t1 | -
GLUTAMATE-SYNTHASE-FERREDOXIN-RXN: glutamate synthase (ferredoxin) | 2 a reduced ferredoxin [iron-sulfur] cluster + 2 H+ + 2-oxoglutarate + L-glutamine → 2 L-glutamate + 2 an oxidized ferredoxin [iron-sulfur] cluster | cytosol | - | (g10010.t2) or (g10010.t3) or (g18549.t1) or (g10010.t1) or (g6430.t1) or (g4080.t1) or (g18550.t1) | -
GLUTAMINESYN-RXN: glutamine synthetase | ammonium + L-glutamate + ATP → H+ + L-glutamine + ADP + phosphate | cytosol | - | (g14384.t1) or (g15548.t1) or (g15550.t1) or (g15183.t1) or (g15183.t2) | -